One subsystem of AGORA2 Acaricomes phytoseiuli DSM 14247, a genome-scale metabolic model of Acaricomes phytoseiuli DSM 14247, version 2.01: 8 reactions and 9 genes.

1. glutamate racemase, EC 5.1.1.3
   D-Glutamate <-> L-glutamate  (cytosol)
   Genes: C501_RS0111345

2. 4-aminobutyrate transaminase, EC 2.6.1.19
   4-Aminobutanoate + 2-Oxoglutarate <-> L-glutamate + Succinic semialdehyde  (cytosol)
   Genes: C501_RS12320 or C501_RS0106645

3. Glutamine Synthetase, EC 6.3.1.2
   ATP + L-glutamate + Ammonium -> ADP + L-glutamine + H+ + phosphate  (cytosol)
   Genes: C501_RS0105830 or C501_RS0104130

4. glutaminase, EC 1.4.1.13, 1.4.7.1, 3.5.1.2, 3.5.1.38, 4.3.3.6, 6.3.4.2, 6.3.5.2, 6.3.5.4, 6.3.5.5
   L-glutamine + H2O -> L-glutamate + Ammonium  (cytosol)
   Genes: C501_RS0103085

5. glutamate dehydrogenase (NAD), EC 1.4.1.4
   L-glutamate + H2O + NAD+ -> 2-Oxoglutarate + H+ + NADH + Ammonium  (cytosol)
   Genes: C501_RS0103290

6. L-Glutamate:NADP+ oxidoreductase (transaminating), EC 1.4.1.13
   2 L-glutamate + NADP+ <-> 2-Oxoglutarate + L-glutamine + H+ + NADPH  (cytosol)
   Genes: C501_RS0108400 and unknown gene

7. 1-pyrroline-5-carboxylate dehydrogenase, EC 1.5.1.12
   1-Pyrroline-5-carboxylate + 2 H2O + NAD+ -> L-glutamate + H+ + NADH  (cytosol)
   Genes: C501_RS0110870

8. 1-pyrroline-5-carboxylate dehydrogenase, EC 1.5.1.12
   L-Glutamate 5-semialdehyde + H2O + NAD+ -> L-glutamate + 2 H+ + NADH  (cytosol)
   Genes: C501_RS0110870

Subsystem: Glutamate metabolism